Pathway: Quorum sensing - Alkalicoccus halolimnae
KEGG pathway ahal02024
Organism: Alkalicoccus halolimnae (Prokaryotes > Bacteria > Bacilli > Alkalicoccus)
The steps and any description are KEGG's general ones. This genome's genes are matched to them by orthology.
Class: Cellular Processes > Cellular community - prokaryotes

## Interactions and regulation (reference wiring, genes placed by orthology)
Key: -> activation, -| inhibition, => induced expression, =| repressed expression, --- binding, -+- dissociation, ..> indirect effect, -/- lost interaction, ... state change.
FTX54_003150 [luxS] is linked to R-THMF (relation type not given)
FTX54_015665 [spo0F] -> spo0A (phosphorylation)
FTX54_006545 [spo0B] -> spo0A (phosphorylation)
FTX54_002900 [plcR] => FTX54_002900 [plcR]; FTX54_005395 [nprR]

## Genes
FTX54_003150: S-ribosylhomocysteine lyase [K07173; EC 4.4.1.21]
hfq (FTX54_009080): RNA chaperone Hfq [K03666]
trpE (FTX54_008020): anthranilate synthase component I [K01657; EC 4.1.3.27]
FTX54_016210: ABC transporter substrate-binding protein [K02055]
FTX54_016200: ABC transporter permease subunit [K02053]
FTX54_016205: ABC transporter permease [K02054]
FTX54_016195: ABC transporter ATP-binding protein [K02052]
FTX54_012565: AMP-binding protein [K01897; EC 6.2.1.3]
FTX54_012570: AMP-binding protein [K01897; EC 6.2.1.3]
ribD (FTX54_007750): bifunctional diaminohydroxyphosphoribosylaminopyrimidine deaminase/5-amino-6-(5-phosphoribosylamino)uracil reductase RibD [K11752; EC 3.5.4.26, 1.1.1.193]
opp4A (FTX54_000095): oligopeptide ABC transporter substrate-binding protein [K02035]
FTX54_010300: glutathione ABC transporter substrate-binding protein [K02035]
FTX54_011930: glutathione ABC transporter substrate-binding protein [K02035]
FTX54_016155: glutathione ABC transporter substrate-binding protein [K02035]
FTX54_016160: glutathione ABC transporter substrate-binding protein [K02035]
opp4B (FTX54_000100): oligopeptide ABC transporter permease [K02033]
FTX54_005630: ABC transporter permease [K02033]
nikB (FTX54_016170): nickel ABC transporter permease [K02033]
opp4C (FTX54_000105): oligopeptide ABC transporter permease [K02034]
FTX54_005635: ABC transporter permease [K02034]
nikC (FTX54_016165): nickel transporter permease [K02034]
FTX54_000085: ABC transporter ATP-binding protein [K02031]
FTX54_005615: ABC transporter ATP-binding protein [K02031]
FTX54_016175: ABC transporter ATP-binding protein [K02031]
FTX54_000090: dipeptide ABC transporter ATP-binding protein [K02032]
FTX54_005620: dipeptide ABC transporter ATP-binding protein [K02032]
FTX54_016180: dipeptide ABC transporter ATP-binding protein [K02032]
spoIIIJ (FTX54_016745): YidC family membrane integrase SpoIIIJ [K03217]
FTX54_014545: competence protein ComK [K02250]
secD (FTX54_006605): protein translocase subunit SecD [K12257]
secE (FTX54_000590): preprotein translocase subunit SecE [K03073]
secG (FTX54_013885): preprotein translocase subunit SecG [K03075]
secY (FTX54_013815): preprotein translocase subunit SecY [K03076]
yajC (FTX54_006595): preprotein translocase subunit YajC [K03210]
secA (FTX54_014110): preprotein translocase subunit SecA [K03070; EC 7.4.2.8]
ftsY (FTX54_009420): signal recognition particle-docking protein FtsY [K03110]
ffh (FTX54_009410): signal recognition particle protein [K03106; EC 3.6.5.4]
FTX54_014245: response regulator transcription factor [K07692]
FTX54_015665: response regulator [K02490]
FTX54_006545: Spo0B domain-containing protein [K06375; EC 2.7.-.-]
spo0A (FTX54_007460): sporulation transcription factor Spo0A [K07699]
FTX54_002900: helix-turn-helix domain-containing protein [K20391]
FTX54_005395: helix-turn-helix transcriptional regulator [K20480]
